EMBL GEMs Litoreibacter arenae DSM 19593: Tyrosine metabolism
Organism: Litoreibacter arenae DSM 19593
6 reactions and 6 genes.
The model file names no subsystems; reactions are grouped by the subsystem or pathway that their identifiers have in BiGG, VMH, KEGG or MetaCyc, so a group may be only a fragment of its pathway.

reaction | equation | compartment | EC | gene rule | PMID
34HPPOR: 4 Hydroxyphenylpyruvateoxygen oxidoreductase | 3-(4-Hydroxyphenyl)pyruvate + O2 => CO2 + Homogentisate | cytosol | 1.13.11.27 | - | -
HGNTOR: Homogentisateoxygen 1 2 oxidoreductase  decyclizing | O2 + Homogentisate => H+ + 4 Maleylacetoacetate | cytosol | 1.13.11.5 | WP_021101361.1 | -
MACACI: Maleylacetoacetate isomerase | 4 Maleylacetoacetate => 4 Fumarylacetoacetate | cytosol | 5.2.1.2 | WP_021100088.1 or WP_021101362.1 | -
FUMAC: Fumarylacetoacetase | H2O + 4 Fumarylacetoacetate => Acetoacetate + Fumarate + H+ | cytosol | 3.7.1.2 | WP_021100166.1 or WP_021101363.1 | -
5CM2HMUDI: 5 carboxymethyl 2 hydroxymuconate delta isomerase | 5-Carboxymethyl-2-hydroxymuconate => 5-Carboxy-2-oxohept-3-enedioate | cytosol | 5.3.3.10 | - | -
HHDDI: 2-hydroxyhepta-2,4-diene-1,7-dioate isomerase | 2-Hydroxyhepta-2-4-dienedioate <=> 2-Oxohept-3-ene-1,7-dioate | cytosol | - | WP_021101600.1 | -

Genes: WP_021100166.1, WP_021101363.1, WP_021101361.1, WP_021101600.1, WP_021100088.1, WP_021101362.1